Pathway: Monobactam biosynthesis - Vescimonas fastidiosa
KEGG pathway vfa00261
Organism: Vescimonas fastidiosa (Prokaryotes > Bacteria > Clostridia > Vescimonas)
The steps and any description are KEGG's general ones. This genome's genes are matched to them by orthology.
Class: Metabolism > Biosynthesis of other secondary metabolites

Monobactams are beta-lactam antibiotics containing a monocyclic beta-lactam nucleus, which is structurally different from penicillin and cephalosporin core structures with another fused ring. This diagram shows biosynthesis of nocardicin A, a naturally occurring monobactam, via the pentapeptide formed by condensation of L-4-hydroxyphenylglycine (L-pHPG), L-arginine and L-serine. Other naturally occurring monobactams are also shown but the biosynthetic pathway is not yet fully characterized. Sulfazecin and other 3-aminomonobactamic acid derivatives are derived from serine or threonine, and tabtoxinine-beta-lactam is a phytotoxin. Aztreonam, a synthetic monobactam originally isolated as SQ 26,180 from Chromobacterium violaceum, is the first clinically used monobactam.

Reactions
  L-Aspartate => 4-Phospho-L-aspartate. ATP + L-Aspartate <=> ADP + 4-Phospho-L-aspartate (R00480, EC 2.7.2.4). Catalysed by aspartate kinase: lysC (MM35RIKEN_13690).
  Pyruvate + L-Aspartate 4-semialdehyde => (2S,4S)-4-Hydroxy-2,3,4,5-tetrahydrodipicolinate. L-Aspartate 4-semialdehyde + Pyruvate <=> (2S,4S)-4-Hydroxy-2,3,4,5-tetrahydrodipicolinate + H2O (R10147, EC 4.3.3.7). Catalysed by 4-hydroxy-tetrahydrodipicolinate synthase: dapA4 (MM35RIKEN_03470).

Other genes on the map
  MM35RIKEN_13680: aspartate-semialdehyde dehydrogenase [K00133; EC 1.2.1.11]
